Histidine biosynthesis in Pseudoleptotrichia goodfellowii JCM16774

Genome GCF_007990505.1 (Fusobacteriota); 3 of 11 orthologous groups present.

- PrsA, Phosphoribosylpyrophosphate synthetase (COG0462; EC 2.7.6.1): FVE72_RS03140 (WP_026737223.1, 329 aa)
  D-ribose 5-phosphate + ATP = 5-phospho-alpha-D-ribose 1-diphosphate + AMP + H(+)
- HisB1/GmhB, Histidinol phosphatase, HAD superfamily (COG0241; EC 3.1.3.15): FVE72_RS10790 (WP_026738323.1, 194 aa)
  L-histidinol phosphate + H2O = L-histidinol + phosphate
- HIS2, Histidinol phosphatase, PHP family (COG1387; EC 3.1.3.15): FVE72_RS02200 (WP_026737073.1, 278 aa), FVE72_RS04675 (WP_026737441.1, 256 aa), FVE72_RS04795 (WP_232049485.1, 292 aa)
  L-histidinol phosphate + H2O = L-histidinol + phosphate
Not found in this genome: HisG (COG0040), HisI2 (COG0140), HisI1 (COG0139), HisA (COG0106), HisF (COG0107), HisH (COG0118), HisB2 (COG0131), HisD (COG0141)
